GMP biosynthesis in Prevotella heparinolytica

Class: Purine metabolism. Proteins placed by automatic annotation (unreviewed entries).

Sub-pathway: GMP from XMP (L-Gln route)
Step 1 of 1: GMP synthase (glutamine-hydrolyzing) (EC 6.3.5.2). Genes: guaA (EII33_13640, A0A3P1ZW66)
  XMP + L-glutamine + ATP + H2O = GMP + L-glutamate + AMP + diphosphate + 2 H(+) [RHEA:11680]
